Heme biosynthesis in Thermotomaculum hydrothermale AC55

Genome GCF_016592575.1 (Acidobacteriota); 10 of 14 orthologous groups present.

- GlnS, Glutamyl-tRNA synthetase (COG0008; EC 6.1.1.17): TTHT_RS02690 (WP_201328502.1, 491 aa), TTHT_RS03685 (WP_201328688.1, 474 aa)
- HemA, Glutamyl-tRNA reductase (COG0373; EC 1.2.1.70): TTHT_RS08915 (WP_201327623.1, 421 aa)
- HemL, Glutamate-1-semialdehyde aminotransferase (COG0001; EC 5.4.3.8): TTHT_RS07720 (WP_201327396.1, 425 aa)
- HemB, Delta-aminolevulinic acid dehydratase (porphobilinogen synthase) (COG0113; EC 4.2.1.24): TTHT_RS03335 (WP_201328624.1, 325 aa)
- HemC, Porphobilinogen deaminase (COG0181; EC 2.5.1.61): TTHT_RS08905 (WP_201327621.1, 307 aa)
- HemD, Uroporphyrinogen-III synthase (COG1587; EC 4.2.1.75): TTHT_RS03340 (WP_201328625.1, 230 aa)
- HemE, Uroporphyrinogen-III decarboxylase (COG0407; EC 4.1.1.37): TTHT_RS09875 (WP_201327814.1, 347 aa)
- HemN, Coproporphyrinogen III oxidase, SAM-dependent (COG0635; EC 1.3.98.3): TTHT_RS03715 (WP_201328694.1, 370 aa)
- HemY, Protoporphyrinogen IX oxidase (COG1232; EC 1.3.3.4): TTHT_RS08925 (WP_201327625.1, 447 aa)
- HemH, Protoheme ferro-lyase (ferrochelatase) (COG0276; EC 4.99.1.1): TTHT_RS09880 (WP_201327815.1, 302 aa)
Not found in this genome: HemF (COG0408), FldA (COG0716), HemJ (COG1981), CysG2 (COG1648)
